3-deoxy-D-manno-octulosonate biosynthesis in Neokomagataea tanensis

Class: Carbohydrate biosynthesis. Proteins placed by automatic annotation (unreviewed entries).

Sub-pathway: 3-deoxy-D-manno-octulosonate from D-ribulose 5-phosphate
Step 2 of 3: 3-deoxy-8-phosphooctulonate synthase (EC 2.5.1.55). Genes: kdsA (D5366_10705, A0A4Y6V6C6)
  D-arabinose 5-phosphate + phosphoenolpyruvate + H2O = 3-deoxy-alpha-D-manno-2-octulosonate-8-phosphate + phosphate [RHEA:14053]
